Nucleotide Salvage Pathway in cyanobacterium PCC 7702
Subsystem of EMBL GEMs cyanobacterium PCC 7702, a genome-scale metabolic model of cyanobacterium PCC 7702. It holds 65 reactions and 49 genes.
The model file names no subsystems; reactions are grouped by the subsystem or pathway that their identifiers have in BiGG, VMH, KEGG or MetaCyc, so a group may be only a fragment of its pathway.

1. Adenylate kinase, EC 2.7.4.3
   AMP + ATP ⇌ 2 ADP  (cytosol)
   Genes: WP_017321366.1

2. Adenylate cyclase, EC 4.6.1.1
   ATP → CAMP + Diphosphate  (cytosol)
   Genes: WP_017320216.1 or WP_017321445.1 or WP_017323135.1

3. 3',5'-cyclic-nucleotide phosphodiesterase, EC 3.1.4.53
   CAMP + H2O → AMP + H+  (cytosol)
   Genes: WP_017320093.1

4. ADPribose diphosphatase, EC 3.6.1.13
   ADPribose + H2O → AMP + 2 H+ + Alpha-D-Ribose 5-phosphate  (cytosol)
   Genes: WP_017320567.1 or WP_017321714.1 or WP_017322802.1 or WP_017323432.1 or WP_026101586.1

5. Adenine phosphoribosyltransferase, EC 2.4.2.8
   Adenine + 5-Phospho-alpha-D-ribose 1-diphosphate → AMP + Diphosphate  (cytosol)
   Genes: WP_017321502.1

6. ATP amine hydrolysis (spontaneous), EC 3.5.4.18
   ATP + H+ + H2O → ITP + Ammonium  (cytosol)
   Genes: none (spontaneous)

7. Nucleoside-triphosphatase (ITP), EC 3.6.1.5
   H2O + ITP → H+ + IDP + Phosphate  (cytosol)
   Genes: WP_017322002.1

8. Nucleoside triphosphate pyrophosphorylase (itp), EC 3.6.1.8
   H2O + ITP → H+ + IMP + Diphosphate  (cytosol)
   Genes: WP_017321950.1

9. Cytosine deaminase, EC 3.5.4.1
   Cytosine + H+ + H2O → Ammonium + Uracil  (cytosol)
   Genes: WP_017323433.1 or WP_038315530.1

10. Deoxyuridine phosphorylase, EC 2.4.2.4
   Deoxyuridine + Phosphate ⇌ 2-Deoxy-D-ribose 1-phosphate + Uracil  (cytosol)

11. Uracil phosphoribosyltransferase, EC 2.4.2.9
   5-Phospho-alpha-D-ribose 1-diphosphate + Uracil → Diphosphate + UMP  (cytosol)
   Genes: WP_017320245.1 or WP_017323238.1

12. 5'-nucleotidase (UMP), EC 3.1.3.5
   H2O + UMP → Phosphate + Uridine  (cytosol)
   Genes: WP_017322880.1

13. UMP kinase, EC 2.7.4.4
   ATP + UMP ⇌ ADP + UDP  (cytosol)
   Genes: WP_017321011.1 or WP_017323078.1

14. Cytidylate kinase (CMP), EC 2.7.4.25
   ATP + CMP ⇌ ADP + CDP  (cytosol)
   Genes: WP_017321011.1 or WP_017323078.1

15. Nucleoside-diphosphate kinase (ATP:CDP), EC 2.7.4.6
   ATP + CDP ⇌ ADP + CTP  (cytosol)
   Genes: WP_017322816.1

16. Nucleoside-triphosphatase (CTP), EC 3.6.1.5
   CTP + H2O → CDP + H+ + Phosphate  (cytosol)
   Genes: WP_017322002.1

17. Pyruvate kinase(4), EC 2.7.1.40
   CDP + H+ + Phosphoenolpyruvate → CTP + Pyruvate  (cytosol)
   Genes: WP_017321101.1

18. Nucleoside triphosphate pyrophosphorylase (ctp), EC 3.6.1.8
   CTP + H2O → CMP + H+ + Diphosphate  (cytosol)
   Genes: WP_017320206.1

19. Ribonucleoside-diphosphate reductase (CDP), EC 1.17.4.1
   CDP + Reduced thioredoxin → DCDP + H2O + Oxidized thioredoxin  (cytosol)
   Genes: WP_017319644.1

20. Cytidylate kinase (dCMP), EC 2.7.4.25
   ATP + DCMP ⇌ ADP + DCDP  (cytosol)
   Genes: WP_017321011.1

21. Nucleoside-diphosphate kinase (ATP:dCDP), EC 2.7.4.6
   ATP + DCDP ⇌ ADP + DCTP  (cytosol)
   Genes: WP_017322816.1

22. DCTP deaminase, EC 3.5.4.13
   DCTP + H+ + H2O → DUTP + Ammonium  (cytosol)
   Genes: WP_026101462.1

23. DUTP diphosphatase, EC 3.6.1.23
   DUTP + H2O → DUMP + H+ + Diphosphate  (cytosol)
   Genes: WP_017323608.1

24. 5'-nucleotidase (dUMP), EC 3.1.3.89
   DUMP + H2O → Deoxyuridine + Phosphate  (cytosol)
   Genes: WP_017322880.1

25. Thymidylate synthase, EC 2.1.1.45
   DUMP + 5,10-Methylenetetrahydrofolate → 7,8-Dihydrofolate + DTMP  (cytosol)
   Genes: WP_017319531.1 or WP_017320997.1

26. DTMP kinase, EC 2.7.4.9
   ATP + DTMP ⇌ ADP + DTDP  (cytosol)
   Genes: WP_017323321.1

27. Nucleoside-diphosphate kinase (ATP:dTDP), EC 2.7.4.6
   ATP + DTDP ⇌ ADP + DTTP  (cytosol)
   Genes: WP_017322816.1

28. Nucleoside triphosphate pyrophosphorylase (dttp), EC 3.6.1.19
   DTTP + H2O → DTMP + H+ + Diphosphate  (cytosol)
   Genes: WP_017323608.1

29. 5'-nucleotidase (dTMP), EC 3.1.3.89
   DTMP + H2O → Phosphate + Thymidine  (cytosol)
   Genes: WP_017322880.1

30. Thymidine kinase (ATP:thymidine), EC 2.7.1.21
   ATP + Thymidine → ADP + DTMP + H+  (cytosol)

31. Uridylate kinase (dUMP), EC 2.7.4.9
   ATP + DUMP ⇌ ADP + DUDP  (cytosol)
   Genes: WP_017321011.1

32. Nucleoside-diphosphate kinase (ATP:dUDP), EC 2.7.4.6
   ATP + DUDP ⇌ ADP + DUTP  (cytosol)
   Genes: WP_017322816.1

33. Nucleoside triphosphate pyrophosphorylase (dctp), EC 3.6.1.65
   DCTP + H2O → DCMP + H+ + Diphosphate  (cytosol)
   Genes: WP_017323608.1

34. Deoxyadenylate kinase, EC 2.7.4.3
   ATP + DAMP ⇌ ADP + DADP  (cytosol)
   Genes: WP_017319558.1 or WP_017321366.1

35. Nucleoside-diphosphate kinase (ATP:dADP), EC 2.7.4.6
   ATP + DADP ⇌ ADP + DATP  (cytosol)
   Genes: WP_017322816.1

36. Diguanylate cyclase
   2 GTP → 2 Diphosphate + Cyclic diguanosine monophosphate  (cytosol)
   Genes: WP_017319921.1 or WP_017320093.1 or WP_017320694.1 or WP_017320960.1 or WP_017322186.1 or WP_017322284.1 or WP_017322429.1 or WP_017322831.1 or WP_017323176.1 or WP_020480000.1

37. GTP diphosphohydrolase, EC 3.6.1.5
   GTP + 2 H2O → GMP + 2 H+ + 2 Phosphate  (cytosol)
   Genes: WP_017321766.1

38. Guanylate kinase (GMP:ATP), EC 2.7.4.8
   ATP + GMP ⇌ ADP + GDP  (cytosol)
   Genes: WP_026101422.1

39. GTP amine hydrolysis (spontaneous)
   GTP + H+ + H2O → Ammonium + XTP  (cytosol)
   Genes: none (spontaneous)

40. Nucleoside triphosphate pyrophosphorylase (xtp), EC 3.6.1.66
   H2O + XTP → H+ + Diphosphate + Xanthosine 5'-phosphate  (cytosol)
   Genes: WP_017321950.1

41. Guanine deaminase, EC 3.5.4.3
   Guanine + H+ + H2O → Ammonium + Xanthine  (cytosol)
   Genes: WP_020480020.1

42. Purine-nucleoside phosphorylase (Xanthosine), EC 2.4.2.1
   Phosphate + Xanthosine ⇌ Alpha-D-Ribose 1-phosphate + Xanthine  (cytosol)

43. Xanthine phosphoribosyltransferase, EC 2.4.2.8
   5-Phospho-alpha-D-ribose 1-diphosphate + Xanthine → Diphosphate + Xanthosine 5'-phosphate  (cytosol)
   Genes: WP_017322678.1

44. Guanine phosphoribosyltransferase, EC 2.4.2.8
   Guanine + 5-Phospho-alpha-D-ribose 1-diphosphate → GMP + Diphosphate  (cytosol)
   Genes: WP_017322678.1

45. Linear diguanylate phosphodiesterase
   H2O + 5-Phosphoguanylyl(3->5)guanosine → 2 GMP + H+  (cytosol)

46. Nucleoside-diphosphate kinase (ATP:GDP), EC 2.7.4.6
   ATP + GDP ⇌ ADP + GTP  (cytosol)
   Genes: WP_017322816.1

47. Nucleoside-diphosphate kinase (ATP:UDP), EC 2.7.4.6
   ATP + UDP ⇌ ADP + UTP  (cytosol)
   Genes: WP_017322816.1

48. Nucleoside triphosphate pyrophosphorylase (utp), EC 3.6.1.8
   H2O + UTP → H+ + Diphosphate + UMP  (cytosol)
   Genes: WP_017320206.1

49. Nicotinate-nucleotide adenylyltransferase, EC 2.7.7.18
   ATP + H+ + Nicotinate D-ribonucleotide ⇌ Deamino-NAD+ + Diphosphate  (cytosol)
   Genes: WP_017321715.1 or WP_026101441.1

50. 5'-nucleotidase (CMP), EC 3.1.3.91
   CMP + H2O → Cytidine + Phosphate  (cytosol)
   Genes: WP_017321856.1 or WP_017323149.1

51. 5'-nucleotidase (AMP), EC 3.1.3.5
   AMP + H2O → Adenosine + Phosphate  (cytosol)
   Genes: WP_017321856.1 or WP_017323149.1

52. Adenosine deaminase, EC 3.5.4.4
   Adenosine + H+ + H2O → Inosine + Ammonium  (cytosol)

53. Inosine hydrolase, EC 3.2.2.8
   H2O + Inosine → Hypoxanthine + D-Ribose  (cytosol)
   Genes: WP_017320758.1

54. Hypoxanthine phosphoribosyltransferase (Hypoxanthine), EC 2.4.2.8
   Hypoxanthine + 5-Phospho-alpha-D-ribose 1-diphosphate → IMP + Diphosphate  (cytosol)
   Genes: WP_017322678.1

55. Nucleoside-triphosphatase (GTP), EC 3.6.5.6
   GTP + H2O → GDP + H+ + Phosphate  (cytosol)
   Genes: WP_017322002.1

56. Nucleoside triphosphate pyrophosphorylase (gtp), EC 3.6.1.8
   GTP + H2O → GMP + H+ + Diphosphate  (cytosol)
   Genes: WP_017320206.1 or WP_017320554.1

57. Pyruvate kinase(2), EC 2.7.1.40
   H+ + Phosphoenolpyruvate + UDP → Pyruvate + UTP  (cytosol)
   Genes: WP_017321101.1

58. Pyruvate kinase(3), EC 2.7.1.40
   GDP + H+ + Phosphoenolpyruvate → GTP + Pyruvate  (cytosol)
   Genes: WP_017321101.1

59. Ribonucleoside-diphosphate reductase (ADP), EC 1.17.4.1
   ADP + Reduced thioredoxin → DADP + H2O + Oxidized thioredoxin  (cytosol)
   Genes: WP_017319644.1

60. Ribonucleoside-diphosphate reductase (GDP), EC 1.17.4.1
   GDP + Reduced thioredoxin → DGDP + H2O + Oxidized thioredoxin  (cytosol)
   Genes: WP_017319644.1

61. Deoxyguanylate kinase (dGMP:ATP), EC 2.7.4.8
   ATP + DGMP ⇌ ADP + DGDP  (cytosol)

62. Nucleoside-diphosphate kinase (ATP:dGDP), EC 2.7.4.6
   ATP + DGDP ⇌ ADP + DGTP  (cytosol)
   Genes: WP_017322816.1

63. Nucleoside triphosphate pyrophosphorylase (dgtp), EC 3.6.1.19
   DGTP + H2O → DGMP + H+ + Diphosphate  (cytosol)
   Genes: WP_017320554.1

64. Ribonucleoside-diphosphate reductase (UDP), EC 1.17.4.1
   Reduced thioredoxin + UDP → DUDP + H2O + Oxidized thioredoxin  (cytosol)
   Genes: WP_017319644.1

65. Xanthosine hydrolase, EC 3.2.2.1
   H2O + Xanthosine → D-Ribose + Xanthine  (cytosol)
   Genes: WP_017320758.1